Organism: Pseudogymnoascus destructans 20631-21. Proteins placed by automatic annotation (unreviewed entries).

Member: trimethyllysine dioxygenase (EC 1.14.11.8). Genes: GMDG_05332 (L8FMX0)
  N(6),N(6),N(6)-trimethyl-L-lysine + 2-oxoglutarate + O2 = (3S)-3-hydroxy-N(6),N(6),N(6)-trimethyl-L-lysine + succinate + CO2 [RHEA:14181]

Pathway: carnitine biosynthesis (amine and polyamine biosynthesis) in Pseudogymnoascus destructans 20631-21.
